Casein kinase I isoform epsilon (Casein kinase I isoform delta, kin-20, UniProt Q8I4I6)

Organism: Caenorhabditis elegans
EC: 2.7.11.1

Function:
Casein kinases are operationally defined by their preferential utilization of acidic proteins such as caseins as substrates. It can phosphorylate a large number of proteins. Participates in Wnt signaling (By similarity). Is a developmental timer that specifies temporal cell fate selection; acts to control the temporal identity of hypodermal seam cells. Required during late-larval development to prevent adult fates, particularly cell cycle exit and fusion, from being expressed too early.

Regulation:
[Casein kinase I isoform epsilon:Phosphate] activates (+) [Period circadian protein homolog 1:Phosphate]